A KEGG organism pathway
Organism: Nematolebias whitei (Rio pearlfish) (Eukaryotes > Animals > Fishes > other Teleostei)
Derived from the reference map by orthology, which does not show that the pathway is active here.

Interactions and regulation (reference wiring, genes placed by orthology)
Key: -> activation, -| inhibition, => induced expression, =| repressed expression, --- binding, -+- dissociation, ..> indirect effect, -/- lost interaction, ... state change.
lamb4 group (lamb4, lama2, lama4, lamb1b, lamb2, lamb2l, lamc1, 119415068 [LAMA3_5], 119428567 [LAMB1], 119411629 [LAMB3]) -> the complex of 119415250 [ITGB1] + itga3b/119421280 [ITGA3]
vcam1b -> the complex of itga9 + 119415250 [ITGB1]
fn1a -> the complex of 119415250 [ITGB1] + itga5
fn1a -> the complex of itgav + 119415250 [ITGB1]
col1a1b group (col1a1b, col1a2, col2a1b, col2a1a, col4a3, col4a1, col4a2, col4a5, col4a6, col6a4a, col6a2, col6a1, col9a3, col9a1b, col9a1c, col9a2, 119421425 [COL1A], 119414226 [COL4A], 119415127 [COL4A], 119419094 [COL6A], 119419790 [COL6A], 119422529 [COL9A]) -> the complex of 119415250 [ITGB1] + itga1
lamb4 group -> the complex of 119415250 [ITGB1] + itga1
col1a1b group -> the complex of itga2.2 + 119415250 [ITGB1]
lamb4 group -> the complex of itga2.2 + 119415250 [ITGB1]
chad -> the complex of itga2.2 + 119415250 [ITGB1]
reln -> the complex of 119415250 [ITGB1] + itga3b/119421280 [ITGA3]
thbs3a group (thbs3a, thbs4a, thbs2a, thbs4b, thbs1b, 119423522 [THBS2S], 119430598 [THBS2S], 119427410 [THBS1]) -> the complex of 119415250 [ITGB1] + itga3b/119421280 [ITGA3]
lamb4 group -> the complex of 119415250 [ITGB1] + itga6a/119415152 [ITGA6]
119424733 [TN] -> the complex of itga9 + 119415250 [ITGB1]
vcam1b -> the complex of 119415250 [ITGB1] + itga4
119422319 [C3]/119423085 [C3]/119423086 [C3] -> 119423483 [ITGAM]/119423484 [ITGAM]/119423972 [ITGAM]
fgb/fgg/119410599 [FGA] -> 119423483 [ITGAM]/119423484 [ITGAM]/119423972 [ITGAM]
fn1a -> the complex of itga8 + 119415250 [ITGB1]
vtna/vtnb -> the complex of itga8 + 119415250 [ITGB1]
119424733 [TN] -> the complex of itga8 + 119415250 [ITGB1]
fbn1 -> the complex of 119415250 [ITGB1] + itga5
thbs3a group -> the complex of 119415250 [ITGB1] + itga5
vtna/vtnb -> the complex of itgav + 119415250 [ITGB1]
vtna/vtnb -> the complex of itgav + 119421897 [ITGB3]/119423638 [ITGB3]
fn1a -> the complex of itgav + 119421897 [ITGB3]/119423638 [ITGB3]
vwf -> the complex of itgav + 119421897 [ITGB3]/119423638 [ITGB3]
col1a1b group -> the complex of itga10 + 119415250 [ITGB1]
col1a1b group -> the complex of itga11a + 119415250 [ITGB1]
lamb4 group -> the complex of 119415250 [ITGB1] + itga7
lamb4 group -> the complex of itga6a/119415152 [ITGA6] + itgb4
fn1a -> itga4
fn1a -> the complex of 119415250 [ITGB1] + itga4
thbs3a group -> the complex of 119415250 [ITGB1] + itga4
vcam1b -> itga4
the complex of npnta/119417270 [NPNT] + frem1b/frem2b/frem2a + fras1 -> the complex of itga8 + 119415250 [ITGB1]
fn1a -> 119421897 [ITGB3]/119423638 [ITGB3]
vwf -> 119421897 [ITGB3]/119423638 [ITGB3]
thbs3a group -> 119421897 [ITGB3]/119423638 [ITGB3]
fgb/fgg/119410599 [FGA] -> 119421897 [ITGB3]/119423638 [ITGB3]
thbs3a group -> the complex of itgav + 119421897 [ITGB3]/119423638 [ITGB3]
vtna/vtnb -> the complex of itgav + itgb5
fgb/fgg/119410599 [FGA] -> the complex of itgav + 119421897 [ITGB3]/119423638 [ITGB3]
tgfb1a -> the complex of itgav + itgb5
vtna/vtnb -> 119421897 [ITGB3]/119423638 [ITGB3]
fn1a -> the complex of itgb6 + itgav
119424733 [TN] -> the complex of itgb6 + itgav
fn1a -> the complex of itgb8 + itgav
tgfb1a -> the complex of itgb6 + itgav
tgfb1a -> the complex of itgb8 + itgav
chad group (chad, col1a1b, col1a2, col2a1b, col2a1a, col4a3, col4a1, col4a2, col4a5, col4a6, col6a4a, col6a2, col6a1, col9a3, col9a1b, col9a1c, col9a2, thbs3a, thbs4a, thbs2a, thbs4b, frem1b, frem2b, frem2a, fbn1, fgb, fgg, lamb4, fn1a, npnta, lama2, lama4, lamb1b, lamb2, lamb2l, lamc1, reln, tgfb1a, thbs1b, vcam1b, vtna, vtnb, vwf, fras1, 119421425 [COL1A], 119414226 [COL4A], 119415127 [COL4A], 119419094 [COL6A], 119419790 [COL6A], 119422529 [COL9A], 119423522 [THBS2S], 119430598 [THBS2S], 119410599 [FGA], 119417270 [NPNT], 119424733 [TN], 119415068 [LAMA3_5], 119428567 [LAMB1], 119411629 [LAMB3], 119427410 [THBS1], 119422319 [C3], 119423085 [C3], 119423086 [C3], 119413951 [CDH1], si:dkey-30c15.12) -> the complex of itgb4 group (itgb4, itgb5, itgb6, itgb8, 119415250 [ITGB1], 119421897 [ITGB3], 119423638 [ITGB3]) + itga11a group (itga11a, itga6a, itga1, itga2.2, itga3b, itga4, itga5, itga7, itga9, zmp:0000001082, itgav, itga10, itga8, 119415152 [ITGA6], 119421280 [ITGA3], 119423483 [ITGAM], 119423484 [ITGAM], 119423972 [ITGAM])
the complex of itgb4 group + itga11a group -> flna/119412005 [FLNB]; tln2b/tln1; vcla/119423508 [VCL]; pxna/pxnb; actn4/actn1; fermt2/fermt1/fermt3b; the complex of parvaa/parvb/parvg + 119429268 [LIMS1_2] + ilk; ptk2aa/119409504 [PTK2]; src/119411872 [SRC]
pxna/pxnb -> actb2/119413782 [ACTB_G1]/119422439 [ACTB_G1]
vcla/119423508 [VCL] -> actb2/119413782 [ACTB_G1]/119422439 [ACTB_G1]
tln2b/tln1 -> actb2/119413782 [ACTB_G1]/119422439 [ACTB_G1]
flna/119412005 [FLNB] -> actb2/119413782 [ACTB_G1]/119422439 [ACTB_G1]
the complex of parvaa/parvb/parvg + 119429268 [LIMS1_2] + ilk -> actb2/119413782 [ACTB_G1]/119422439 [ACTB_G1]; arhgef6
arhgef6 -> rac3b group (rac3b, 119421630 [RAC1], 119423806 [RAC1], 119423916 [RAC1], 119423917 [RAC1], 119422417 [RAC2]); cdc42l/119417542 [CDC42]/119425394 [CDC42]
cdc42l/119417542 [CDC42]/119425394 [CDC42] -> actb2/119413782 [ACTB_G1]/119422439 [ACTB_G1] (indirect effect)
rac3b group -> actb2/119413782 [ACTB_G1]/119422439 [ACTB_G1] (indirect effect)
actn4/actn1 -> actb2/119413782 [ACTB_G1]/119422439 [ACTB_G1]
src/119411872 [SRC] -> pik3r2 group (pik3r2, pik3r1, pik3cd, 119407692 [PIK3R1_2_3], 119413776 [PIK3R1_2_3], 119415016 [PIK3R1_2_3], 119430464 [PIK3R1_2_3], 119407666 [PIK3CA_B_D], 119411526 [PIK3CA_B_D], 119414520 [PIK3CA_B_D], zgc:158659)
pik3r2 group -> akt2 group (akt2, akt3a, akt3b, akt1) (indirect effect)
akt2 group -> mtor (phosphorylation)
ptk2aa/119409504 [PTK2] -> pik3r2 group
ilk -| gsk3ba (phosphorylation)
ilk -> akt2 group (phosphorylation)
gsk3ba -| ctnnb1/119425707 [CTNNB1] (phosphorylation)
ctnnb1/119425707 [CTNNB1] -> ccnd1 group (ccnd1, ccnd2a, ccndx, ccnd2b, ccnd3) (indirect effect)
egf group (egf, vegfc, vegfd, igf1, pdgfab, pdgfba, pgfb, pdgfc, pdgfd, vegfba, vegfab, 119422948 [PDGFA], 119417854 [PGF]) -> egfra group (egfra, erbb2, kdrl, flt1, flt4, igf1ra, igf1rb, kdr, met, pdgfra, pdgfrb)
egfra group --- nck2a
nck2a --- 119429268 [LIMS1_2]

Genes
119407666: phosphatidylinositol 4,5-bisphosphate 3-kinase catalytic subunit alpha isoform [K00922; EC 2.7.1.153]
119411526: phosphatidylinositol 4,5-bisphosphate 3-kinase catalytic subunit beta isoform [K00922; EC 2.7.1.153]
119414520: phosphatidylinositol 4,5-bisphosphate 3-kinase catalytic subunit alpha isoform [K00922; EC 2.7.1.153]
pik3cd (119417035): phosphatidylinositol 4,5-bisphosphate 3-kinase catalytic subunit delta isoform isoform X1 [K00922; EC 2.7.1.153]
zgc:158659 (119425611): phosphatidylinositol 4,5-bisphosphate 3-kinase catalytic subunit alpha isoform [K00922; EC 2.7.1.153]
ctnnb1 (119409516): catenin beta 1 [K02105]
119425707: catenin beta 1 [K02105]
119407692: phosphatidylinositol 3-kinase regulatory subunit beta [K02649]
119413776: phosphatidylinositol 3-kinase regulatory subunit alpha [K02649]
pik3r2 (119414965): phosphatidylinositol 3-kinase regulatory subunit beta [K02649]
119415016: phosphatidylinositol 3-kinase regulatory subunit gamma [K02649]
pik3r1 (119424477): phosphatidylinositol 3-kinase regulatory subunit alpha isoform X1 [K02649]
119430464: phosphatidylinositol 3-kinase regulatory subunit gamma [K02649]
gsk3ba (119419662): glycogen synthase kinase-3 beta isoform X1 [K03083; EC 2.7.11.26]
vwf (119416426): von Willebrand factor [K03900]
119410599: fibrinogen alpha chain [K03903]
fgb (119417321): fibrinogen beta chain [K03904]
fgg (119422879): fibrinogen gamma chain [K03905]
119422319: complement C3 [K03990]
119423085: complement C3-like [K03990]
119423086: complement C3-like [K03990]
egf (119408618): epidermal growth factor [K04357]
pdgfab (119420987): platelet-derived growth factor subunit A [K04359]
119422948: platelet-derived growth factor subunit A [K04359]
egfra (119415174): epidermal growth factor receptor [K04361; EC 2.7.10.1]
pdgfra (119430861): platelet-derived growth factor receptor alpha [K04363; EC 2.7.10.1]
119421630: ras-related C3 botulinum toxin substrate 1 [K04392]
119423806: ras-related C3 botulinum toxin substrate 1-like [K04392]
119423916: ras-related C3 botulinum toxin substrate 1 [K04392]
119423917: ras-related C3 botulinum toxin substrate 1-like [K04392]
cdc42l (119409364): cell division cycle 42, like [K04393]
119417542: cell division control protein 42 homolog isoform X1 [K04393]
119425394: cell division control protein 42 homolog [K04393]
flna (119417773): filamin-A isoform X1 [K04437]
akt2 (119410556): RAC-beta serine/threonine-protein kinase isoform X1 [K04456; EC 2.7.11.1]
akt3a (119418640): RAC-gamma serine/threonine-protein kinase [K04456; EC 2.7.11.1]
akt3b (119422614): RAC-gamma serine/threonine-protein kinase [K04456; EC 2.7.11.1]
akt1 (119427445): RAC-alpha serine/threonine-protein kinase [K04456; EC 2.7.11.1]
ccnd1 (119423918): G1/S-specific cyclin-D1 [K04503]
thbs3a (119409844): thrombospondin-3a isoform X1 [K04659]
thbs4a (119413418): thrombospondin-4a [K04659]
thbs2a (119417924): thrombospondin-2 [K04659]
119423522: thrombospondin-2-like [K04659]
thbs4b (119424945): thrombospondin-4-B [K04659]
119430598: cartilage oligomeric matrix protein [K04659]
erbb2 (119423986): receptor tyrosine-protein kinase erbB-2 [K05083; EC 2.7.10.1]
igf1ra (119416283): insulin-like growth factor 1a receptor [K05087; EC 2.7.10.1]
igf1rb (119423732): insulin-like growth factor 1b receptor [K05087; EC 2.7.10.1]
pdgfrb (119408779): platelet-derived growth factor receptor beta [K05089; EC 2.7.10.1]
kdrl (119408904): vascular endothelial growth factor receptor kdr-like [K05096; EC 2.7.10.1]
flt1 (119426533): vascular endothelial growth factor receptor 1 [K05096; EC 2.7.10.1]
flt4 (119408275): vascular endothelial growth factor receptor 3 [K05097; EC 2.7.10.1]
kdr (119408213): vascular endothelial growth factor receptor 2 [K05098; EC 2.7.10.1]
met (119415889): hepatocyte growth factor receptor [K05099; EC 2.7.10.1]
vegfba (119408928): vascular endothelial growth factor A [K05448]
vegfab (119418510): vascular endothelial growth factor A [K05448]
vegfc (119428901): vascular endothelial growth factor C/D [K05449]
vegfd (119429112): vascular endothelial growth factor C/D [K05449]
pdgfc (119408746): platelet derived growth factor C/D [K05450]
pdgfd (119411092): platelet derived growth factor C/D [K05450]
igf1 (119428082): insulin-like growth factor 1 [K05459]
lamc1 (119415273): laminin, gamma 1 [K05635]
lamb1b (119428076): laminin, beta 1 [K05636]
119428567: laminin, beta 1 [K05636]
lama2 (119418596): laminin, alpha 1/2 [K05637]
119413951: B-cadherin [K05689]
si:dkey-30c15.12 (119416034): LOW QUALITY PROTEIN: B-cadherin [K05689]
119413782: actin, cytoplasmic 1 [K05692]
actb2 (119421521): actin, cytoplasmic 2 [K05692]
119422439: actin, cytoplasmic 2 [K05692]
actn4 (119410758): alpha-actinin-4 isoform X1 [K05699]
actn1 (119427037): alpha-actinin-1 isoform X1 [K05699]
vcla (119418062): vinculin a isoform X1 [K05700]
119423508: vinculin [K05700]
119411872: proto-oncogene tyrosine-protein kinase Src isoform X1 [K05704; EC 2.7.10.2]
src (119417444): proto-oncogene tyrosine-protein kinase Src [K05704; EC 2.7.10.2]
fn1a (119419532): fibronectin 1a [K05717]
zmp:0000001082 (119423048): integrin alpha-D [K05718]
119415250: integrin beta-1 [K05719]
119409504: focal adhesion kinase 1 [K05725; EC 2.7.10.2]
ptk2aa (119425991): protein tyrosine kinase 2aa [K05725; EC 2.7.10.2]
arhgef6 (119408676): Rho guanine nucleotide exchange factor 6 [K05729]
pxna (119411684): paxillin [K05760]
pxnb (119414081): paxillin [K05760]
119421425: collagen type I alpha [K06236]
col1a1b (119424068): collagen type I alpha [K06236]
col1a2 (119425425): collagen type I alpha [K06236]
col4a3 (119410990): collagen alpha-1(I) chain [K06237]
119414226: collagen alpha-4(IV) chain-like [K06237]
119415127: collagen alpha-5(IV) chain-like [K06237]
col4a1 (119418891): collagen alpha-1(IV) chain [K06237]
col4a2 (119418892): collagen alpha-2(IV) chain [K06237]
col4a5 (119420994): collagen alpha-5(IV) chain [K06237]
col4a6 (119421006): collagen alpha-5(IV) chain [K06237]
col6a4a (119409601): collagen alpha-6(VI) chain [K06238]
col6a2 (119414882): collagen alpha-2(VI) chain [K06238]
col6a1 (119414956): collagen alpha-1(VI) chain [K06238]
119419094: collagen alpha-2(VI) chain-like [K06238]
119419790: collagen alpha-3(VI) chain [K06238]
119415068: laminin, alpha 3/5 [K06240]
lama4 (119418435): laminin, alpha 4 [K06241]
lamb2 (119417747): laminin, beta 2 [K06243]
lamb2l (119417748): laminin, beta 2 [K06243]
119411629: laminin, beta 3 [K06244]
lamb4 (119428569): laminin, beta 4 [K06245]
chad (119424194): chondroadherin [K06248]
reln (119416378): reelin [K06249; EC 3.4.21.-]
vtna (119410586): vitronectin a isoform X1 [K06251]
vtnb (119419964): vitronectin b [K06251]
119424733: tenascin [K06252]
tln2b (119416439): talin-2 [K06271]
tln1 (119424472): talin-1 [K06271]
ilk (119410707): integrin-linked protein kinase [K06272; EC 2.7.11.1]
parvaa (119415497): parvin, alpha a [K06275]
parvb (119416406): beta-parvin [K06275]
parvg (119416407): gamma-parvin [K06275]
119423483: integrin alpha-M-like [K06461]
119423484: integrin alpha-M-like [K06461]
119423972: LOW QUALITY PROTEIN: integrin alpha-M-like [K06461]
itga1 (119424496): integrin alpha-1 [K06480]
itga2.2 (119413881): integrin alpha-2 [K06481]
119421280: integrin alpha-3-like [K06482]
itga3b (119423401): integrin alpha-3b [K06482]
itga4 (119419385): integrin alpha-4 [K06483]
itga5 (119416620): integrin alpha-5 [K06484]
119415152: integrin alpha-6 [K06485]
itga6a (119418863): integrin alpha-6 [K06485]
itgav (119419410): integrin alpha-V [K06487]
119421897: integrin beta-3 [K06493]
119423638: integrin beta-3 [K06493]
itgb4 (119424132): integrin beta-4 [K06525]
vcam1b (119407614): vascular cell adhesion protein 1b [K06527]
itga7 (119412409): integrin alpha-7 [K06583]
itga8 (119409762): integrin alpha 8 [K06584]
itga9 (119411457): integrin alpha 9 [K06585]
itga10 (119409730): integrin alpha 10 [K06586]
itga11a (119424084): integrin alpha 11 [K06587]
itgb5 (119419459): integrin beta 5 [K06588]
itgb6 (119425578): integrin beta-6 [K06589]
itgb8 (119426054): integrin beta-8 [K06591]
119417270: nephronectin [K06824]
npnta (119430750): nephronectin [K06824]
fbn1 (119429491): fibrillin 1 [K06825]
mtor (119417726): serine/threonine-protein kinase mTOR [K07203; EC 2.7.11.1]
119422417: Ras-related C3 botulinum toxin substrate 2 [K07860]
rac3b (119423792): Ras-related C3 botulinum toxin substrate 3 [K07861]
col9a3 (119417517): collagen type IX alpha [K08131]
col9a1b (119418011): collagen type IX alpha [K08131]
119422529: collagen type IX alpha [K08131]
col9a1c (119425251): collagen type IX alpha [K08131]
col9a2 (119425332): collagen type IX alpha [K08131]
ccnd2a (119416197): G1/S-specific cyclin-D2 [K10151]
ccndx (119421328): G1/S-specific cyclin-D2 [K10151]
ccnd2b (119428509): G1/S-specific cyclin-D2 [K10151]
ccnd3 (119412827): G1/S-specific cyclin-D3 [K10152]
tgfb1a (119411428): transforming growth factor, beta 1a [K13375]
thbs1b (119418329): thrombospondin 1 [K16857]
119427410: thrombospondin 1 [K16857]
119417854: placenta growth factor [K16859]
pgfb (119427720): placenta growth factor [K16859]
fermt1 (119418480): fermitin family homolog 1 [K17082]
fermt2 (119427540): kindlin 2 [K17083]
fermt3b (119408939): fermitin family homolog 3b isoform X1 [K17084]
pdgfba (119423154): platelet-derived growth factor subunit B [K17386]
col2a1b (119412780): collagen type II alpha [K19719]
col2a1a (119417526): collagen type II alpha [K19719]
nck2a (119419228): NCK adaptor protein 2 [K19862]
119429268: LIM and senescent cell antigen-like-containing domain protein 1 [K23354]
fras1 (119412998): extracelluar matrix protein FRAS1 [K23379]
frem1b (119407607): FRAS1-related extracelluar matrix protein 1/2 [K23380]
frem2b (119410716): FRAS1-related extracelluar matrix protein 1/2 [K23380]
frem2a (119420543): FRAS1-related extracelluar matrix protein 1/2 [K23380]
119412005: filamin-B [K27392]

This pathway is Integrin signaling - Nematolebias whitei (Rio pearlfish).
KEGG pathway nwh04518
